Protein biosynthesis > mRNA quality control > NGD No-Go Decay > DOM34-HBS1 aberrant mRNA detection complex > component DOM34/LML1
Solanum lycopersicum, MapMan bin assignment (PLAZA 5.0)

Identifier: 17.3.3.1.1
Parent bin: Protein biosynthesis > mRNA quality control > NGD No-Go Decay > DOM34-HBS1 aberrant mRNA detection complex

Genes assigned to this bin (2):
- PELOTA (protein pelota homolog)
- Solyc10g083770.3
